Pyrimidine catabolism in Psychrobacter glaciei
Subsystem of Psychrobacter_glaciei_A27_bc71_testmultiplegenomes (TheMEMOLab/SalmonMicrobialGenomeAtlas_SMGA), a genome-scale metabolic model of Psychrobacter glaciei. It holds 8 reactions and 6 genes.

1. ATP:2-deoxy-5-hydroxymethylcytidine-5-diphosphate phosphotransferase
   2-Deoxy-5-hydroxymethylcytidine-5-diphosphate + ATP <-> 2-Deoxy-5-hydroxymethylcytidine-5-triphosphate + ADP  (cytosol)
   Genes: Psychrobacter_glaciei_A27_bc71__testmultiplegenomes.RAST.CDS.1030

2. DUTP Diphosphatase, EC 3.6.1.-, 3.6.1.23, 3.6.1.9
   dUTP + Water -> dUMP + proton + Diphosphate  (cytosol)
   Genes: Psychrobacter_glaciei_A27_bc71__testmultiplegenomes.RAST.CDS.957

3. 5-Nucleotidase (dUMP), EC 3.1.3.5, 3.1.3.89
   dUMP + Water -> Deoxyuridine + hydrogenphosphate  (cytosol)
   Genes: Psychrobacter_glaciei_A27_bc71__testmultiplegenomes.RAST.CDS.1044 or Psychrobacter_glaciei_A27_bc71__testmultiplegenomes.RAST.CDS.1044 or Psychrobacter_glaciei_A27_bc71__testmultiplegenomes.RAST.CDS.2901 or Psychrobacter_glaciei_A27_bc71__testmultiplegenomes.RAST.CDS.393

4. 5-Nucleotidase (dCMP), EC 3.1.3.5, 3.1.3.89
   dCMP + Water -> Deoxycytidine + hydrogenphosphate  (cytosol)
   Genes: Psychrobacter_glaciei_A27_bc71__testmultiplegenomes.RAST.CDS.1044 or Psychrobacter_glaciei_A27_bc71__testmultiplegenomes.RAST.CDS.2901 or Psychrobacter_glaciei_A27_bc71__testmultiplegenomes.RAST.CDS.393

5. 5-Nucleotidase (CMP), EC 3.1.3.5, 3.1.3.91
   CMP + Water -> Cytidine + hydrogenphosphate  (cytosol)
   Genes: Psychrobacter_glaciei_A27_bc71__testmultiplegenomes.RAST.CDS.393 or Psychrobacter_glaciei_A27_bc71__testmultiplegenomes.RAST.CDS.2901 or Psychrobacter_glaciei_A27_bc71__testmultiplegenomes.RAST.CDS.1044

6. 5-Nucleotidase (dTMP), EC 3.1.3.35, 3.1.3.5, 3.1.3.89
   dTMP + Water -> hydrogenphosphate + Thymidine  (cytosol)
   Genes: Psychrobacter_glaciei_A27_bc71__testmultiplegenomes.RAST.CDS.393 or Psychrobacter_glaciei_A27_bc71__testmultiplegenomes.RAST.CDS.2901 or Psychrobacter_glaciei_A27_bc71__testmultiplegenomes.RAST.CDS.1044

7. P1,P4-Bis(5-nucleosyl)-tetraphosphate nucleotidohydrolase
   Water + P1,P4-Bis(5-uridyl) tetraphosphate; UppppU <-> 2 proton + UMP + UTP  (cytosol)
   Genes: Psychrobacter_glaciei_A27_bc71__testmultiplegenomes.RAST.CDS.1992

8. 5-Nucleotidase (UMP), EC 3.1.3.5
   Water + UMP -> hydrogenphosphate + Uridine  (cytosol)
   Genes: Psychrobacter_glaciei_A27_bc71__testmultiplegenomes.RAST.CDS.393 or Psychrobacter_glaciei_A27_bc71__testmultiplegenomes.RAST.CDS.2901 or Psychrobacter_glaciei_A27_bc71__testmultiplegenomes.RAST.CDS.1044